RNA biosynthesis > RNA polymerase II-dependent transcription > SAGA transcription co-activator complex > TAF12 component
Ostreococcus lucimarinus, MapMan bin assignment (Mercator4 X4, Ensembl Plants 39)

Identifier: 15.3.5.17
Parent bin: RNA biosynthesis > RNA polymerase II-dependent transcription > SAGA transcription co-activator complex

Genes assigned to this bin (1):
- OSTLU_28936 (predicted protein)
